Organism: Pseudomonas floridensis. Proteins placed by automatic annotation (unreviewed entries).

Sub-pathway: L-glutamate 5-semialdehyde from L-glutamate
Step 1 of 2: glutamate 5-kinase (EC 2.7.2.11). Genes: proB (BZK31_03080, A0A1X0NBI9)
  L-glutamate + ATP = L-glutamyl 5-phosphate + ADP [RHEA:14877]
Step 2 of 2: glutamate-5-semialdehyde dehydrogenase (EC 1.2.1.41). Genes: proA (BZK31_20500, A0A1X0N1I1)
  L-glutamate 5-semialdehyde + phosphate + NADP(+) = L-glutamyl 5-phosphate + NADPH + H(+) [RHEA:19541]

Sub-pathway: L-proline from L-glutamate 5-semialdehyde
Step 1 of 1: pyrroline-5-carboxylate reductase (EC 1.5.1.2). Genes: proC (BZK31_08440, A0A1X0N9Z2)
  L-proline + NAD(+) = (S)-1-pyrroline-5-carboxylate + NADH + 2 H(+) [RHEA:14105]
  L-proline + NADP(+) = (S)-1-pyrroline-5-carboxylate + NADPH + 2 H(+) [RHEA:14109]

Pathway: L-proline biosynthesis (amino-acid biosynthesis) in Pseudomonas floridensis.
